A KEGG organism pathway
Organism: Serratia nematodiphila (Prokaryotes > Bacteria > Enterobacteria > Serratia)
Derived from the reference map by orthology, which does not show that the pathway is active here.

Reaction sequence 1 (genes listed for only part of it):
(1) D-Glucose 1-phosphate => UDP-glucose. UTP + D-Glucose 1-phosphate <=> Diphosphate + UDP-glucose (R00289, EC 2.7.7.9). Catalysed by UTP--glucose-1-phosphate uridylyltransferase: galU (NLX84_07840), galU (NLX84_13705).
(2) UDP-glucose => Amylose. Reaction R00292. No gene is listed for this step.
(3) From the substrate of step 1: D-Glucose 1-phosphate => ADP-glucose. ATP + D-Glucose 1-phosphate <=> Diphosphate + ADP-glucose (R00948, EC 2.7.7.27). Catalysed by glucose-1-phosphate adenylyltransferase: glgC (NLX84_23580).
(4) ADP-glucose => Amylose. ADP-glucose + Amylose <=> ADP + Amylose (R02421, EC 2.4.1.21). Catalysed by starch synthase: glgA (NLX84_23575).
(5) Amylose <=> Starch (R02110, EC 2.4.1.18). Catalysed by 1,4-alpha-glucan branching enzyme: glgB (NLX84_23590).

Reaction sequence 2:
(1) Starch => D-Glucose 1-phosphate. Starch + Orthophosphate <=> Amylose + D-Glucose 1-phosphate (R02111, EC 2.4.1.1). Catalysed by glycogen phosphorylase: malP (NLX84_23540); 4-alpha-glucanotransferase: malQ (NLX84_23535); glycogen debranching enzyme: glgX (NLX84_23585).
(2) D-Glucose 1-phosphate <=> D-Glucose 6-phosphate (R08639, EC 5.4.2.2). Catalysed by phosphoglucomutase: pgm (NLX84_05990).

Further reactions:
  D-Glucose => D-Glucose 6-phosphate. ATP + D-Glucose <=> ADP + D-Glucose 6-phosphate (R00299, EC 2.7.1.2). Catalysed by glucokinase: glk (NLX84_17715).
  D-Glucose 6-phosphate <=> D-Fructose 6-phosphate (R00771, EC 5.3.1.9). Catalysed by glucose-6-phosphate isomerase: pgi (NLX84_22755).
  UDP-glucose + D-Glucose 6-phosphate => alpha,alpha'-Trehalose 6-phosphate. UDP-glucose + alpha-D-Glucose 6-phosphate <=> UDP + alpha,alpha'-Trehalose 6-phosphate (R02737, EC 2.4.1.15). Catalysed by trehalose 6-phosphate synthase: NLX84_02535.
  alpha,alpha'-Trehalose 6-phosphate => D-Glucose + D-Glucose 6-phosphate. H2O + alpha,alpha'-Trehalose 6-phosphate <=> D-Glucose + D-Glucose 6-phosphate (R00837, EC 3.2.1.93). Catalysed by trehalose-6-phosphate hydrolase: treC (NLX84_02170).
  alpha,alpha-Trehalose => alpha,alpha'-Trehalose 6-phosphate. alpha,alpha-Trehalose + Protein N(pi)-phospho-L-histidine <=> alpha,alpha'-Trehalose 6-phosphate + Protein histidine (R02780, EC 2.7.1.201). Catalysed by sugar PTS system EIIA component: crr (NLX84_17915); trehalose PTS system EIIBC or EIIBCA component: treB (NLX84_02175).
  Cellobiose => D-Glucose. Cellobiose + H2O <=> 2 D-Glucose (R00306, EC 3.2.1.21). Catalysed by beta-glucosidase: bglX (NLX84_06750).
  Cellobiose => 6-Phospho-beta-D-glucosyl-(1,4)-D-glucose. Protein N(pi)-phospho-L-histidine + Cellobiose <=> Protein histidine + 6-Phospho-beta-D-glucosyl-(1,4)-D-glucose (R11172, EC 2.7.1.205). Catalysed by cellobiose PTS system EIIA component: NLX84_23320; cellobiose PTS system EIIB component: NLX84_03830; cellobiose PTS system EIIC component: chbC (NLX84_03835).
  6-Phospho-beta-D-glucosyl-(1,4)-D-glucose => D-Glucose 6-phosphate + D-Glucose. 6-Phospho-beta-D-glucosyl-(1,4)-D-glucose + H2O <=> D-Glucose + D-Glucose 6-phosphate (R00839, EC 3.2.1.86). Catalysed by 6-phospho-beta-glucosidase: NLX84_23325; 6-phospho-beta-glucosidase: ascB (NLX84_00375), NLX84_02445, NLX84_03840, NLX84_12645.
  Cellodextrin => Cellobiose + D-Glucose. Cellodextrin + (n-2) H2O <=> (n-2) D-Glucose + Cellobiose (R02887, EC 3.2.1.21). Catalysed by beta-glucosidase: bglX.
  Starch <=> Dextrin + Maltose (R02112, EC 3.2.1.1). Catalysed by alpha-amylase: NLX84_00080, amyA (NLX84_06865).
  Maltose => D-Glucose. Maltose + H2O <=> 2 D-Glucose (R00028, EC 3.2.1.20). Catalysed by alpha-glucosidase: malZ (NLX84_04915), NLX84_18600.
  Maltose => Maltose 6'-phosphate. Protein N(pi)-phospho-L-histidine + Maltose <=> Protein histidine + Maltose 6'-phosphate (R04111, EC 2.7.1.208). Catalysed by alpha-glucoside PTS system EIICB component: NLX84_10235; sugar PTS system EIIA component: crr; maltose/glucose PTS system EIICB component: malX (NLX84_11500).
  Maltose => D-Glucose + Amylose. Amylose + n D-Glucose <=> n Maltose (R05196, EC 2.4.1.25). Catalysed by 4-alpha-glucanotransferase: malQ.
  Maltodextrin => Maltose. Maltodextrin + H2O <=> Maltose (R11262, EC 3.2.1.1). Catalysed by alpha-amylase: NLX84_00080, amyA.
  Sucrose => D-Glucose + D-Fructose. Sucrose + H2O <=> D-Fructose + D-Glucose (R00801, EC 3.2.1.20, 3.2.1.26). Catalysed by alpha-glucosidase: malZ, NLX84_18600; beta-fructofuranosidase: NLX84_10595, NLX84_21545.
  D-Fructose => D-Fructose 6-phosphate. ATP + D-Fructose <=> ADP + D-Fructose 6-phosphate (R00760, EC 2.7.1.4). Catalysed by fructokinase: mak (NLX84_04850), NLX84_21530.
  Sucrose => Sucrose 6-phosphate. Sucrose + Protein N(pi)-phospho-L-histidine <=> Sucrose 6-phosphate + Protein histidine (R00811, EC 2.7.1.211). Catalysed by sucrose PTS system EIIBCA or EIIBC component: NLX84_18865, NLX84_21540.
  Sucrose 6-phosphate => D-Fructose + D-Glucose 6-phosphate. Sucrose 6-phosphate + H2O <=> D-Fructose + D-Glucose 6-phosphate (R03921, EC 3.2.1.26). Catalysed by beta-fructofuranosidase: NLX84_10595, NLX84_21545.
  UDP-glucose => Cellulose. UDP-glucose + Cellulose <=> UDP + Cellulose (R02889, EC 2.4.1.12). Catalysed by cellulose synthase (UDP-forming): bcsA (NLX84_00485).
  beta-D-Glucoside => D-Glucose. beta-D-Glucoside + H2O <=> D-Glucose + ROH (R03527, EC 3.2.1.21). Catalysed by beta-glucosidase: bglX.

Compounds on the reference map, across all species:
UDP-glucose; D-Glucose; D-Fructose 6-phosphate; Sucrose; D-Glucose 6-phosphate; D-Fructose; D-Glucose 1-phosphate; Cellobiose; Maltose; Isomaltose; Starch; Dextran; GDP-glucose; ADP-glucose; CDP-glucose; beta-D-Glucose 1-phosphate; alpha,alpha'-Trehalose 6-phosphate; Amylose; Dextrin; Cellulose; beta-D-Glucoside; 1,3-beta-D-Glucan; Cyclomaltodextrin; alpha,alpha-Trehalose; alpha-D-Glucose 1,6-bisphosphate; Levanbiose; Cellodextrin; Maltodextrin; Sucrose 6'-phosphate; Maltose 6'-phosphate; (2,1-beta-D-Fructosyl)n; 6-Phospho-beta-D-glucosyl-(1,4)-D-glucose; 3-Ketosucrose; Levan; 1-alpha-D-[(1->4)-alpha-D-Glucosyl](n-1)-alpha-D-glucopyranoside; Sucrose 6-phosphate; alpha-Maltose 1-phosphate

This pathway is Starch and sucrose metabolism - Serratia nematodiphila.
KEGG pathway snem00500
Class: Metabolism > Carbohydrate metabolism

Modules complete in this genome:
  Glycogen degradation, glycogen => glucose-6P (M00855)
  Glycogen biosynthesis, glucose-1P => glycogen/starch (M00854)

Related pathways:
  Glycolysis / Gluconeogenesis; Amino sugar and nucleotide sugar metabolism
